Ubiquinone biosynthesis in Operophtera brumata

Class: Cofactor biosynthesis. Proteins placed by automatic annotation (unreviewed entries).

Member: 4-hydroxy-3-methoxy-5-polyprenylbenzoate decarboxylase (EC 4.1.1.130). Genes: OBRU01_22546 (A0A0L7KQI9)
  a 4-hydroxy-3-methoxy-5-(all-trans-polyprenyl)benzoate + H(+) = a 2-methoxy-6-(all-trans-polyprenyl)phenol + CO2 [RHEA:81179]
